Organism: Pedococcus bigeumensis. Proteins placed by automatic annotation (unreviewed entries).

Sub-pathway: D-alanine from L-alanine
Step 1 of 1: alanine racemase (EC 5.1.1.1). Genes: EAH86_00370 (A0A502D4S3)
  L-alanine = D-alanine [RHEA:20249]

Pathway: D-alanine biosynthesis (amino-acid biosynthesis) in Pedococcus bigeumensis.
